Pathway: Pantothenate and CoA biosynthesis - Erwinia amylovora ATCC 49946
KEGG pathway eay00770
Organism: Erwinia amylovora ATCC 49946 (Prokaryotes > Bacteria > Enterobacteria > Erwinia)
The steps and any description are KEGG's general ones. This genome's genes are matched to them by orthology.
Class: Metabolism > Metabolism of cofactors and vitamins

## Pantothenate biosynthesis, valine/L-aspartate => pantothenate (module M00119, complete in this genome)
(1) L-Valine <=> 3-Methyl-2-oxobutanoic acid. L-Valine + 2-Oxoglutarate <=> 3-Methyl-2-oxobutanoic acid + L-Glutamate (R01214, EC 2.6.1.42). Catalysed by branched-chain amino acid aminotransferase: ilvE (EAM_0153), EAM_2126.
(2) 3-Methyl-2-oxobutanoic acid => 2-Dehydropantoate. 5,10-Methylenetetrahydrofolate + 3-Methyl-2-oxobutanoic acid + H2O <=> Tetrahydrofolate + 2-Dehydropantoate (R01226, EC 2.1.2.11). Catalysed by 3-methyl-2-oxobutanoate hydroxymethyltransferase: panB (EAM_0789).
(3) 2-Dehydropantoate <=> (R)-Pantoate. (R)-Pantoate + NADP+ <=> 2-Dehydropantoate + NADPH + H+ (R02472, EC 1.1.1.169). Catalysed by 2-dehydropantoate 2-reductase: EAM_0405, panE (EAM_0978).
(4) New starting compound: L-Aspartate => beta-Alanine. L-Aspartate <=> beta-Alanine + CO2 (R00489, EC 4.1.1.11). Catalysed by aspartate 1-decarboxylase: panD (EAM_0787).
(5) (R)-Pantoate + beta-Alanine => Pantothenate. ATP + (R)-Pantoate + beta-Alanine <=> AMP + Diphosphate + Pantothenate (R02473, EC 6.3.2.1). Catalysed by pantoate--beta-alanine ligase: panC (EAM_0788).

## Coenzyme A biosynthesis, pantothenate => CoA (module M00120, complete in this genome)
(1) Pantothenate => D-4'-Phosphopantothenate. ATP + Pantothenate <=> ADP + D-4'-Phosphopantothenate (R03018, EC 2.7.1.33). Catalysed by type I pantothenate kinase: coaA (EAM_0220).
(2) D-4'-Phosphopantothenate => (R)-4'-Phosphopantothenoyl-L-cysteine. CTP + D-4'-Phosphopantothenate + L-Cysteine <=> CMP + Diphosphate + (R)-4'-Phosphopantothenoyl-L-cysteine (R04231, EC 6.3.2.5). Catalysed by phosphopantothenoylcysteine decarboxylase / phosphopantothenate---cysteine ligase: coaBC (EAM_0071).
(3) (R)-4'-Phosphopantothenoyl-L-cysteine => Pantetheine 4'-phosphate. (R)-4'-Phosphopantothenoyl-L-cysteine <=> Pantetheine 4'-phosphate + CO2 (R03269, EC 4.1.1.36). Catalysed by phosphopantothenoylcysteine decarboxylase / phosphopantothenate---cysteine ligase: coaBC.
(4) Pantetheine 4'-phosphate <=> Dephospho-CoA. ATP + Pantetheine 4'-phosphate <=> Diphosphate + Dephospho-CoA (R03035, EC 2.7.7.3). Catalysed by pantetheine-phosphate adenylyltransferase: coaD (EAM_0076).
(5) Dephospho-CoA => CoA. ATP + Dephospho-CoA <=> ADP + CoA (R00130, EC 2.7.1.24). Catalysed by dephospho-CoA kinase: coaE (EAM_0727).

## Further reactions
Pantetheine 4'-phosphate <=> Dephospho-CoA. Dephospho-CoA + H2O <=> Pantetheine 4'-phosphate + AMP (R03036, EC 3.6.1.9). Catalysed by nucleoside triphosphate diphosphatase: mazG (EAM_2705).
CoA + Apo-[acyl-carrier protein] => Acyl-carrier protein + Adenosine 3',5'-bisphosphate. CoA + Apo-[acyl-carrier protein] <=> Adenosine 3',5'-bisphosphate + Acyl-carrier protein (R01625, EC 2.7.8.7). Catalysed by holo-[acyl-carrier protein] synthase: acpS (EAM_2510).
Acyl-carrier protein => Pantetheine 4'-phosphate + Apo-[acyl-carrier protein]. Acyl-carrier protein + H2O <=> Pantetheine 4'-phosphate + Apo-[acyl-carrier protein] (R01623, EC 3.1.4.14). Catalysed by acyl carrier protein phosphodiesterase: EAM_0956.
Pyruvate => (S)-2-Acetolactate. (S)-2-Acetolactate + CO2 <=> 2 Pyruvate (R00226, EC 2.2.1.6). Catalysed by acetolactate synthase I/II/III large subunit: budB (EAM_0013), ilvG (EAM_0151), ilvI (EAM_0685); acetolactate synthase I/III small subunit: ilvH (EAM_0686); acetolactate synthase II small subunit: ilvM (EAM_0152).
(S)-2-Acetolactate => (R)-2,3-Dihydroxy-3-methylbutanoate. (R)-2,3-Dihydroxy-3-methylbutanoate + NADP+ <=> (S)-2-Acetolactate + NADPH + H+ (R04439, EC 1.1.1.86). Catalysed by ketol-acid reductoisomerase: ilvC (EAM_0157).
(R)-2,3-Dihydroxy-3-methylbutanoate => 3-Methyl-2-oxobutanoic acid. (R)-2,3-Dihydroxy-3-methylbutanoate <=> 3-Methyl-2-oxobutanoic acid + H2O (R04441, EC 4.2.1.9). Catalysed by dihydroxy-acid dehydratase: ilvD (EAM_0154).
Pantetheine => Pantetheine 4'-phosphate. ATP + Pantetheine <=> ADP + Pantetheine 4'-phosphate (R02971, EC 2.7.1.33). Catalysed by type I pantothenate kinase: coaA.
N-((R)-Pantothenoyl)-L-cysteine => (R)-4'-Phosphopantothenoyl-L-cysteine. ATP + N-((R)-Pantothenoyl)-L-cysteine <=> ADP + (R)-4'-Phosphopantothenoyl-L-cysteine (R04391, EC 2.7.1.33). Catalysed by type I pantothenate kinase: coaA.

## Compounds on the reference map, across all species
CoA; Pyruvate; L-Aspartate; Adenosine 3',5'-bisphosphate; L-Cysteine; beta-Alanine; Uracil; 3-Methyl-2-oxobutanoic acid; L-Valine; Acyl-carrier protein; 5,6-Dihydrouracil; (R)-Pantoate; Spermine; Pantetheine; Pantothenate; Dephospho-CoA; 2-Dehydropantoate; (R)-4-Dehydropantoate; (R)-3,3-Dimethylmalate; Pantetheine 4'-phosphate; 3-Ureidopropionate; D-4'-Phosphopantothenate; Apo-[acyl-carrier protein]; N-((R)-Pantothenoyl)-L-cysteine; (R)-2,3-Dihydroxy-3-methylbutanoate; (R)-4'-Phosphopantothenoyl-L-cysteine; 3-Aminopropanal; Pantothenol; (S)-2-Acetolactate; (R)-4-Phosphopantoate

## Modules complete in this genome
Valine/isoleucine biosynthesis, pyruvate => valine / 2-oxobutanoate => isoleucine (M00019)
Pantothenate biosynthesis, valine/L-aspartate => pantothenate (M00119)
Coenzyme A biosynthesis, pantothenate => CoA (M00120)

## Related pathways
Glycolysis / Gluconeogenesis; Pyrimidine metabolism; Alanine, aspartate and glutamate metabolism; Cysteine and methionine metabolism; Arginine and proline metabolism; beta-Alanine metabolism; Propanoate metabolism
